Spipo20G0012800 targets (part 4 of 5)
Spirodela polyrhiza, PlantRegMap

Method: promoter scan with the factor's binding motif, no further support

Genes with the motif in their promoter, continued:
Spipo29G0005600, Spipo29G0006000, Spipo29G0006300, Spipo29G0006400, Spipo29G0006600, Spipo29G0006700, Spipo29G0007300, Spipo29G0007400, Spipo29G0008000, Spipo29G0008700, Spipo29G0009000, Spipo29G0009200, Spipo29G0009400, Spipo29G0009500, Spipo29G0009800, Spipo29G0009900, Spipo29G0010000, Spipo29G0010100, Spipo29G0010500, Spipo29G0010700, Spipo29G0010900, Spipo29G0011000, Spipo29G0011200, Spipo29G0011300, Spipo29G0011800,
Spipo29G0011900, Spipo29G0012000, Spipo29G0012500, Spipo29G0012600, Spipo29G0013300, Spipo29G0013500, Spipo29G0013700, Spipo29G0014100, Spipo29G0014500, Spipo29G0014600, Spipo29G0014700, Spipo29G0014800, Spipo29G0015100, Spipo29G0015300, Spipo29G0015600, Spipo29G0015900, Spipo29G0016000, Spipo29G0016100, Spipo29G0016300, Spipo29G0016400, Spipo29G0016500, Spipo29G0016800, Spipo29G0017000, Spipo29G0017100, Spipo29G0017200,
Spipo29G0017400, Spipo29G0017600, Spipo29G0017700, Spipo29G0017900, Spipo29G0018100, Spipo29G0018200, Spipo29G0018400, Spipo29G0018600, Spipo29G0018700, Spipo29G0019100, Spipo29G0019200, Spipo29G0019500, Spipo29G0020000, Spipo29G0020200, Spipo29G0020500, Spipo29G0020600, Spipo29G0021000, Spipo29G0021100, Spipo29G0021200, Spipo29G0021300, Spipo29G0021500, Spipo29G0021900, Spipo29G0022000, Spipo29G0022300, Spipo29G0022500,
Spipo29G0022600, Spipo29G0022700, Spipo29G0022800, Spipo29G0022900, Spipo29G0023200, Spipo29G0023300, Spipo29G0023400, Spipo29G0023700, Spipo29G0023800, Spipo29G0024000, Spipo29G0024100, Spipo29G0024200, Spipo29G0024300, Spipo29G0024500, Spipo29G0024800, Spipo29G0025500, Spipo29G0025600, Spipo29G0025700, Spipo29G0025900, Spipo29G0026300, Spipo29G0026400, Spipo29G0026800, Spipo29G0027100, Spipo29G0027300, Spipo29G0027600,
Spipo29G0027700, Spipo29G0027800, Spipo29G0028100, Spipo29G0028200, Spipo29G0028300, Spipo29G0028800, Spipo29G0028900, Spipo29G0029400, Spipo29G0029700, Spipo29G0029800, Spipo29G0029900, Spipo29G0030200, Spipo2G0000100, Spipo2G0000400, Spipo2G0000500, Spipo2G0000700, Spipo2G0000900, Spipo2G0001000, Spipo2G0001100, Spipo2G0001300, Spipo2G0001400, Spipo2G0001800, Spipo2G0001900, Spipo2G0002300, Spipo2G0002700,
Spipo2G0002800, Spipo2G0002900, Spipo2G0003000, Spipo2G0003100, Spipo2G0003200, Spipo2G0003300, Spipo2G0003500, Spipo2G0003600, Spipo2G0003700, Spipo2G0003800, Spipo2G0003900, Spipo2G0004000, Spipo2G0004100, Spipo2G0004300, Spipo2G0004400, Spipo2G0004600, Spipo2G0004700, Spipo2G0004900, Spipo2G0005000, Spipo2G0005100, Spipo2G0005300, Spipo2G0005400, Spipo2G0005700, Spipo2G0005900, Spipo2G0006000,
Spipo2G0006500, Spipo2G0006700, Spipo2G0007500, Spipo2G0007900, Spipo2G0008200, Spipo2G0009300, Spipo2G0009600, Spipo2G0010100, Spipo2G0010200, Spipo2G0010400, Spipo2G0010500, Spipo2G0010800, Spipo2G0010900, Spipo2G0011100, Spipo2G0011500, Spipo2G0011600, Spipo2G0012200, Spipo2G0012400, Spipo2G0012600, Spipo2G0012700, Spipo2G0013000, Spipo2G0013200, Spipo2G0013400, Spipo2G0013800, Spipo2G0014200,
Spipo2G0014300, Spipo2G0014800, Spipo2G0015300, Spipo2G0015700, Spipo2G0016000, Spipo2G0016200, Spipo2G0016300, Spipo2G0016800, Spipo2G0016900, Spipo2G0017000, Spipo2G0017200, Spipo2G0017300, Spipo2G0017400, Spipo2G0017500, Spipo2G0018100, Spipo2G0018200, Spipo2G0018600, Spipo2G0018800, Spipo2G0018900, Spipo2G0019000, Spipo2G0019300, Spipo2G0019500, Spipo2G0019600, Spipo2G0019900, Spipo2G0020100,
Spipo2G0020200, Spipo2G0020500, Spipo2G0020600, Spipo2G0020700, Spipo2G0020800, Spipo2G0020900, Spipo2G0021100, Spipo2G0021700, Spipo2G0021800, Spipo2G0022100, Spipo2G0022400, Spipo2G0022500, Spipo2G0022900, Spipo2G0023000, Spipo2G0023200, Spipo2G0023400, Spipo2G0023500, Spipo2G0023700, Spipo2G0024200, Spipo2G0024300, Spipo2G0024400, Spipo2G0024500, Spipo2G0024600, Spipo2G0025000, Spipo2G0025100,
Spipo2G0025300, Spipo2G0025500, Spipo2G0025800, Spipo2G0025900, Spipo2G0026300, Spipo2G0026400, Spipo2G0026500, Spipo2G0026600, Spipo2G0026800, Spipo2G0027300, Spipo2G0028100, Spipo2G0028700, Spipo2G0028800, Spipo2G0028900, Spipo2G0029000, Spipo2G0029100, Spipo2G0029200, Spipo2G0029300, Spipo2G0029500, Spipo2G0029900, Spipo2G0030000, Spipo2G0030100, Spipo2G0030200, Spipo2G0030500, Spipo2G0030800,
Spipo2G0030900, Spipo2G0031100, Spipo2G0031400, Spipo2G0031500, Spipo2G0031900, Spipo2G0032000, Spipo2G0032100, Spipo2G0032400, Spipo2G0032500, Spipo2G0032600, Spipo2G0032700, Spipo2G0032900, Spipo2G0033000, Spipo2G0033100, Spipo2G0033400, Spipo2G0033500, Spipo2G0033700, Spipo2G0033800, Spipo2G0035100, Spipo2G0035200, Spipo2G0035400, Spipo2G0036000, Spipo2G0036100, Spipo2G0036200, Spipo2G0036400,
Spipo2G0036500, Spipo2G0036600, Spipo2G0036700, Spipo2G0036800, Spipo2G0037100, Spipo2G0037300, Spipo2G0037400, Spipo2G0037900, Spipo2G0038000, Spipo2G0038100, Spipo2G0038200, Spipo2G0038300, Spipo2G0038800, Spipo2G0039000, Spipo2G0039100, Spipo2G0039200, Spipo2G0039300, Spipo2G0039900, Spipo2G0040000, Spipo2G0040100, Spipo2G0040200, Spipo2G0040300, Spipo2G0040400, Spipo2G0040500, Spipo2G0040600,
Spipo2G0040700, Spipo2G0041100, Spipo2G0041300, Spipo2G0041400, Spipo2G0041600, Spipo2G0041900, Spipo2G0042000, Spipo2G0042100, Spipo2G0042200, Spipo2G0042300, Spipo2G0042400, Spipo2G0042700, Spipo2G0043100, Spipo2G0043300, Spipo2G0043500, Spipo2G0043700, Spipo2G0043800, Spipo2G0043900, Spipo2G0044000, Spipo2G0044300, Spipo2G0044800, Spipo2G0044900, Spipo2G0045200, Spipo2G0045300, Spipo2G0045400,
Spipo2G0045800, Spipo2G0046000, Spipo2G0046100, Spipo2G0046600, Spipo2G0046700, Spipo2G0046800, Spipo2G0046900, Spipo2G0047400, Spipo2G0047500, Spipo2G0047600, Spipo2G0047700, Spipo2G0048000, Spipo2G0048100, Spipo2G0048500, Spipo2G0049000, Spipo2G0049100, Spipo2G0049300, Spipo2G0049400, Spipo2G0049500, Spipo2G0049600, Spipo2G0049700, Spipo2G0049800, Spipo2G0049900, Spipo2G0050400, Spipo2G0050500,
Spipo2G0050700, Spipo2G0051100, Spipo2G0051300, Spipo2G0051400, Spipo2G0051500, Spipo2G0051600, Spipo2G0051800, Spipo2G0051900, Spipo2G0052000, Spipo2G0052100, Spipo2G0052600, Spipo2G0052800, Spipo2G0053000, Spipo2G0053100, Spipo2G0053900, Spipo2G0054200, Spipo2G0054900, Spipo2G0055100, Spipo2G0055200, Spipo2G0055800, Spipo2G0056000, Spipo2G0056100, Spipo2G0056200, Spipo2G0056300, Spipo2G0057000,
Spipo2G0057200, Spipo2G0057400, Spipo2G0057500, Spipo2G0057700, Spipo2G0058000, Spipo2G0058200, Spipo2G0058300, Spipo2G0058500, Spipo2G0058700, Spipo2G0058800, Spipo2G0059000, Spipo2G0059100, Spipo2G0059200, Spipo2G0059300, Spipo2G0059500, Spipo2G0059600, Spipo2G0059700, Spipo2G0059800, Spipo2G0060300, Spipo2G0060500, Spipo2G0060600, Spipo2G0060800, Spipo2G0061000, Spipo2G0061100, Spipo2G0061200,
Spipo2G0061300, Spipo2G0061400, Spipo2G0061600, Spipo2G0061700, Spipo2G0061900, Spipo2G0062000, Spipo2G0062100, Spipo2G0062200, Spipo2G0062300, Spipo2G0062500, Spipo2G0062600, Spipo2G0062700, Spipo2G0062800, Spipo2G0062900, Spipo2G0063200, Spipo2G0063400, Spipo2G0064500, Spipo2G0064700, Spipo2G0064900, Spipo2G0065000, Spipo2G0065100, Spipo2G0065200, Spipo2G0065400, Spipo2G0065600, Spipo2G0065700,
Spipo2G0065800, Spipo2G0066000, Spipo2G0066100, Spipo2G0066200, Spipo2G0066300, Spipo2G0066400, Spipo2G0066700, Spipo2G0066800, Spipo2G0067400, Spipo2G0067500, Spipo2G0067600, Spipo2G0067800, Spipo2G0068100, Spipo2G0068500, Spipo2G0068800, Spipo2G0069100, Spipo2G0069300, Spipo2G0069700, Spipo2G0069800, Spipo2G0070000, Spipo2G0070500, Spipo2G0070600, Spipo2G0070700, Spipo2G0070800, Spipo2G0070900,
Spipo2G0071300, Spipo2G0071600, Spipo2G0071800, Spipo2G0071900, Spipo2G0072000, Spipo2G0072100, Spipo2G0072200, Spipo2G0072600, Spipo2G0072700, Spipo2G0072900, Spipo2G0073000, Spipo2G0073100, Spipo2G0073200, Spipo2G0073400, Spipo2G0073500, Spipo2G0073600, Spipo2G0073700, Spipo2G0073800, Spipo2G0073900, Spipo2G0074100, Spipo2G0074400, Spipo2G0074700, Spipo2G0074800, Spipo2G0074900, Spipo2G0075000,
Spipo2G0075100, Spipo2G0075200, Spipo2G0075300, Spipo2G0076400, Spipo2G0076600, Spipo2G0076700, Spipo2G0076900, Spipo2G0077000, Spipo2G0077300, Spipo2G0077400, Spipo2G0077500, Spipo2G0077600, Spipo2G0077800, Spipo2G0077900, Spipo2G0078200, Spipo2G0079300, Spipo2G0079400, Spipo2G0079500, Spipo2G0080000, Spipo2G0080300, Spipo2G0080400, Spipo2G0080600, Spipo2G0080800, Spipo2G0080900, Spipo2G0081400,
Spipo2G0081500, Spipo2G0081600, Spipo2G0081700, Spipo2G0081800, Spipo2G0082000, Spipo2G0082100, Spipo2G0082200, Spipo2G0082400, Spipo2G0082700, Spipo2G0083000, Spipo2G0083300, Spipo2G0083500, Spipo2G0084000, Spipo2G0084100, Spipo2G0084300, Spipo2G0084400, Spipo2G0084900, Spipo2G0085000, Spipo2G0085100, Spipo2G0085400, Spipo2G0085500, Spipo2G0085800, Spipo2G0086700, Spipo2G0087000, Spipo2G0087300,
Spipo2G0087400, Spipo2G0087500, Spipo2G0087700, Spipo2G0087900, Spipo2G0088000, Spipo2G0088800, Spipo2G0088900, Spipo2G0089200, Spipo2G0089500, Spipo2G0089700, Spipo2G0089900, Spipo2G0090000, Spipo2G0090100, Spipo2G0090400, Spipo2G0090700, Spipo2G0090800, Spipo2G0091000, Spipo2G0091100, Spipo2G0091300, Spipo2G0091500, Spipo2G0092400, Spipo2G0092600, Spipo2G0092900, Spipo2G0093500, Spipo2G0093700,
Spipo2G0094000, Spipo2G0094200, Spipo2G0094500, Spipo2G0094900, Spipo2G0095600, Spipo2G0095900, Spipo2G0096100, Spipo2G0096400, Spipo2G0096700, Spipo2G0096800, Spipo2G0097400, Spipo2G0097500, Spipo2G0097600, Spipo2G0097800, Spipo2G0098400, Spipo2G0098500, Spipo2G0098600, Spipo2G0098900, Spipo2G0099500, Spipo2G0099600, Spipo2G0099700, Spipo2G0100000, Spipo2G0100100, Spipo2G0100500, Spipo2G0100600,
Spipo2G0100700, Spipo2G0100900, Spipo2G0101300, Spipo2G0101400, Spipo2G0101600, Spipo2G0101700, Spipo2G0101900, Spipo2G0102000, Spipo2G0102100, Spipo2G0102400, Spipo2G0102600, Spipo2G0102800, Spipo2G0102900, Spipo2G0103000, Spipo2G0103400, Spipo2G0103600, Spipo2G0103800, Spipo2G0104000, Spipo2G0104100, Spipo2G0104200, Spipo2G0104300, Spipo2G0104500, Spipo2G0104900, Spipo2G0105000, Spipo2G0105500,
Spipo2G0105800, Spipo2G0106600, Spipo2G0107200, Spipo2G0107600, Spipo2G0107700, Spipo2G0107800, Spipo2G0108100, Spipo2G0108200, Spipo2G0108900, Spipo2G0109200, Spipo2G0109400, Spipo2G0109600, Spipo2G0110100, Spipo2G0110500, Spipo2G0111600, Spipo2G0111700, Spipo2G0111800, Spipo2G0111900, Spipo2G0112000, Spipo2G0112100, Spipo2G0112500, Spipo2G0112700, Spipo2G0112800, Spipo2G0113000, Spipo2G0113100,
Spipo2G0113400, Spipo2G0113600, Spipo2G0113800, Spipo2G0113900, Spipo2G0114100, Spipo2G0114200, Spipo2G0114400, Spipo2G0114600, Spipo2G0114700, Spipo2G0114900, Spipo2G0115000, Spipo2G0115100, Spipo2G0115300, Spipo2G0115400, Spipo2G0115600, Spipo2G0115900, Spipo2G0116200, Spipo2G0116500, Spipo2G0116600, Spipo2G0116700, Spipo2G0116900, Spipo2G0117000, Spipo2G0117100, Spipo2G0117200, Spipo2G0117300,
Spipo2G0117400, Spipo2G0117500, Spipo2G0117700, Spipo2G0117800, Spipo2G0118200, Spipo2G0118300, Spipo2G0118700, Spipo2G0118800, Spipo2G0118900, Spipo2G0119000, Spipo2G0119300, Spipo2G0119400, Spipo2G0119700, Spipo2G0119800, Spipo2G0119900, Spipo2G0120300, Spipo2G0120500, Spipo2G0120600, Spipo2G0120700, Spipo2G0120800, Spipo2G0120900, Spipo2G0121000, Spipo2G0121100, Spipo2G0121300, Spipo2G0121400,
Spipo2G0121500, Spipo2G0121600, Spipo2G0121700, Spipo2G0121800, Spipo2G0122100, Spipo2G0122200, Spipo2G0122300, Spipo2G0122400, Spipo2G0122700, Spipo2G0122900, Spipo2G0123400, Spipo2G0123500, Spipo2G0123900, Spipo2G0124400, Spipo2G0124500, Spipo2G0124700, Spipo2G0125000, Spipo2G0125300, Spipo2G0125500, Spipo2G0125700, Spipo2G0125900, Spipo2G0126200, Spipo2G0126300, Spipo30G0000100, Spipo30G0000700,
Spipo30G0001400, Spipo30G0001500, Spipo30G0001600, Spipo30G0001700, Spipo30G0001800, Spipo30G0002000, Spipo30G0002200, Spipo30G0002400, Spipo30G0002500, Spipo30G0002600, Spipo30G0002700, Spipo30G0003100, Spipo30G0003200, Spipo30G0003400, Spipo30G0004000, Spipo30G0004200, Spipo30G0004400, Spipo30G0004500, Spipo30G0004600, Spipo30G0004800, Spipo30G0004900, Spipo30G0005000, Spipo30G0005200, Spipo30G0005500, Spipo30G0005600,
Spipo30G0005700, Spipo30G0005800, Spipo30G0005900, Spipo30G0006800, Spipo30G0007100, Spipo30G0007300, Spipo30G0007500, Spipo30G0007600, Spipo30G0007800, Spipo30G0007900, Spipo30G0008000, Spipo30G0008100, Spipo30G0008300, Spipo30G0008500, Spipo30G0008800, Spipo30G0008900, Spipo30G0009000, Spipo30G0009400, Spipo30G0009500, Spipo30G0009600, Spipo30G0010000, Spipo30G0010100, Spipo30G0010400, Spipo30G0010600, Spipo30G0010900,
Spipo30G0011000, Spipo30G0011200, Spipo30G0011300, Spipo30G0011600, Spipo30G0011700, Spipo30G0011800, Spipo30G0012100, Spipo30G0012200, Spipo30G0012300, Spipo30G0012400, Spipo30G0012500, Spipo30G0012600, Spipo30G0012800, Spipo30G0012900, Spipo30G0013000, Spipo30G0013100, Spipo30G0013500, Spipo30G0013700, Spipo30G0013800, Spipo30G0013900, Spipo30G0014000, Spipo30G0014100, Spipo30G0014200, Spipo30G0014300, Spipo30G0014400,
Spipo30G0014600, Spipo30G0014800, Spipo30G0014900, Spipo30G0016100, Spipo30G0016200, Spipo30G0016300, Spipo30G0016500, Spipo30G0016700, Spipo31G0000100, Spipo31G0000400, Spipo31G0000500, Spipo31G0000900, Spipo31G0001100, Spipo31G0001200, Spipo31G0001700, Spipo31G0001800, Spipo31G0001900, Spipo31G0002000, Spipo31G0002200, Spipo31G0002300, Spipo31G0002700, Spipo31G0002800, Spipo31G0002900, Spipo31G0003000, Spipo31G0003100,
Spipo31G0003200, Spipo31G0003800, Spipo31G0004200, Spipo31G0004300, Spipo31G0004400, Spipo31G0004500, Spipo31G0004600, Spipo31G0004700, Spipo31G0004800, Spipo31G0004900, Spipo31G0005000, Spipo31G0005100, Spipo31G0005300, Spipo31G0005400, Spipo31G0005500, Spipo31G0005900, Spipo31G0006300, Spipo31G0006500, Spipo31G0006600, Spipo31G0006700, Spipo31G0006800, Spipo31G0007000, Spipo31G0007100, Spipo31G0007200, Spipo31G0007300,
Spipo31G0007400, Spipo31G0007500, Spipo31G0007700, Spipo31G0007900, Spipo31G0008300, Spipo31G0008700, Spipo31G0008800, Spipo31G0008900, Spipo31G0009300, Spipo31G0009600, Spipo31G0009700, Spipo31G0009900, Spipo31G0010000, Spipo31G0010300, Spipo31G0010500, Spipo31G0010600, Spipo31G0010700, Spipo31G0010800, Spipo31G0010900, Spipo31G0011100, Spipo31G0011200, Spipo31G0011300, Spipo31G0011500, Spipo31G0011600, Spipo31G0011700,
Spipo31G0011900, Spipo31G0012000, Spipo31G0012100, Spipo31G0012200, Spipo31G0012300, Spipo31G0012400, Spipo31G0012500, Spipo31G0012600, Spipo31G0012700, Spipo31G0012900, Spipo31G0013200, Spipo31G0013400, Spipo31G0013500, Spipo31G0013700, Spipo32G0000100, Spipo32G0000200, Spipo32G0000500, Spipo32G0000600, Spipo32G0000700, Spipo32G0000800, Spipo32G0001800, Spipo32G0001900, Spipo32G0002000, Spipo32G0002400, Spipo32G0002800,
Spipo32G0003200, Spipo32G0003600, Spipo32G0003800, Spipo32G0004200, Spipo32G0004300, Spipo32G0004400, Spipo32G0004500, Spipo32G0004700, Spipo32G0005300, Spipo32G0005400, Spipo32G0005700, Spipo32G0005800, Spipo32G0006000, Spipo32G0006100, Spipo32G0006200, Spipo32G0006300, Spipo32G0006500, Spipo32G0006600, Spipo32G0006900, Spipo32G0007000, Spipo32G0007100, Spipo32G0007200, Spipo32G0007300, Spipo32G0007600, Spipo32G0007700,
Spipo32G0007800, Spipo32G0007900, Spipo32G0008100, Spipo32G0008200, Spipo32G0008300, Spipo32G0009100, Spipo32G0009200, Spipo32G0009400, Spipo32G0009500, Spipo32G0009800, Spipo32G0009900, Spipo32G0010000, Spipo32G0010200, Spipo32G0010500, Spipo32G0010600, Spipo32G0010700, Spipo32G0010800, Spipo32G0011100, Spipo32G0011200, Spipo32G0011300, Spipo32G0011400, Spipo32G0011500, Spipo32G0011600, Spipo32G0011700, Spipo32G0011800,
Spipo32G0011900, Spipo32G0012600, Spipo32G0012700, Spipo3G0000100, Spipo3G0000300, Spipo3G0000500, Spipo3G0000600, Spipo3G0000700, Spipo3G0000800, Spipo3G0001000, Spipo3G0001600, Spipo3G0001800, Spipo3G0002000, Spipo3G0002200, Spipo3G0002500, Spipo3G0002600, Spipo3G0002700, Spipo3G0002800, Spipo3G0003400, Spipo3G0003600, Spipo3G0003700, Spipo3G0003800, Spipo3G0004200, Spipo3G0004300, Spipo3G0004600,
Spipo3G0004700, Spipo3G0004900, Spipo3G0005200, Spipo3G0005300, Spipo3G0005600, Spipo3G0005700, Spipo3G0006100, Spipo3G0006200, Spipo3G0006800, Spipo3G0007100, Spipo3G0007500, Spipo3G0007600, Spipo3G0008100, Spipo3G0009200, Spipo3G0009700, Spipo3G0009800, Spipo3G0010000, Spipo3G0010100, Spipo3G0010300, Spipo3G0010400, Spipo3G0010500, Spipo3G0010600, Spipo3G0010700, Spipo3G0010900, Spipo3G0011000,
Spipo3G0011400, Spipo3G0011500, Spipo3G0011600, Spipo3G0011700, Spipo3G0011900, Spipo3G0012000, Spipo3G0012200, Spipo3G0012500, Spipo3G0012600, Spipo3G0012800, Spipo3G0013200, Spipo3G0013400, Spipo3G0013700, Spipo3G0013800, Spipo3G0014100, Spipo3G0014200, Spipo3G0014600, Spipo3G0015200, Spipo3G0015400, Spipo3G0015500, Spipo3G0016000, Spipo3G0016300, Spipo3G0016500, Spipo3G0016600, Spipo3G0016700,
Spipo3G0017100, Spipo3G0017600, Spipo3G0017800, Spipo3G0017900, Spipo3G0018000, Spipo3G0018400, Spipo3G0018500, Spipo3G0018600, Spipo3G0018700, Spipo3G0018900, Spipo3G0019100, Spipo3G0019200, Spipo3G0019300, Spipo3G0019500, Spipo3G0019800, Spipo3G0019900, Spipo3G0020100, Spipo3G0020600, Spipo3G0021000, Spipo3G0021100, Spipo3G0021400, Spipo3G0021600, Spipo3G0022000, Spipo3G0022300, Spipo3G0022700,
Spipo3G0022800, Spipo3G0023000, Spipo3G0023200, Spipo3G0023300, Spipo3G0023400, Spipo3G0023500, Spipo3G0023700, Spipo3G0024100, Spipo3G0024200, Spipo3G0024800, Spipo3G0025200, Spipo3G0025300, Spipo3G0025500, Spipo3G0025600, Spipo3G0025700, Spipo3G0025800, Spipo3G0025900, Spipo3G0026100, Spipo3G0026200, Spipo3G0026600, Spipo3G0026800, Spipo3G0027000, Spipo3G0027400, Spipo3G0027500, Spipo3G0027800,
Spipo3G0028300, Spipo3G0028400, Spipo3G0028500, Spipo3G0028600, Spipo3G0028700, Spipo3G0028800, Spipo3G0029000, Spipo3G0029400, Spipo3G0029800, Spipo3G0029900, Spipo3G0030000, Spipo3G0030400, Spipo3G0030700, Spipo3G0031000, Spipo3G0031100, Spipo3G0031200, Spipo3G0031600, Spipo3G0031800, Spipo3G0031900, Spipo3G0032300, Spipo3G0032500, Spipo3G0032600, Spipo3G0033000, Spipo3G0033200, Spipo3G0033400,
Spipo3G0033500, Spipo3G0033700, Spipo3G0033900, Spipo3G0034000, Spipo3G0034400, Spipo3G0034500, Spipo3G0034600, Spipo3G0034700, Spipo3G0034900, Spipo3G0035000, Spipo3G0035100, Spipo3G0035400, Spipo3G0035600, Spipo3G0036000, Spipo3G0036100, Spipo3G0036300, Spipo3G0036500, Spipo3G0036700, Spipo3G0037100, Spipo3G0037400, Spipo3G0037700, Spipo3G0038400, Spipo3G0038800, Spipo3G0039000, Spipo3G0039300,
Spipo3G0039400, Spipo3G0039500, Spipo3G0039600, Spipo3G0039700, Spipo3G0040100, Spipo3G0040200, Spipo3G0040700, Spipo3G0041000, Spipo3G0041200, Spipo3G0041300, Spipo3G0041500, Spipo3G0041600, Spipo3G0042200, Spipo3G0042500, Spipo3G0042600, Spipo3G0043000, Spipo3G0043100, Spipo3G0043200, Spipo3G0043400, Spipo3G0043500, Spipo3G0044000, Spipo3G0044200, Spipo3G0044300, Spipo3G0044800, Spipo3G0044900,
Spipo3G0045300, Spipo3G0045800, Spipo3G0046100, Spipo3G0046200, Spipo3G0046300, Spipo3G0046600, Spipo3G0046900, Spipo3G0047000, Spipo3G0047200, Spipo3G0047300, Spipo3G0047700, Spipo3G0048000, Spipo3G0048100, Spipo3G0048200, Spipo3G0048500, Spipo3G0048600, Spipo3G0048900, Spipo3G0049100, Spipo3G0049400, Spipo3G0049600, Spipo3G0049700, Spipo3G0050000, Spipo3G0050100, Spipo3G0050600, Spipo3G0050700,
Spipo3G0050900, Spipo3G0051000, Spipo3G0051200, Spipo3G0051500, Spipo3G0051700, Spipo3G0052100, Spipo3G0052400, Spipo3G0052900, Spipo3G0053200, Spipo3G0053300, Spipo3G0053400, Spipo3G0053800, Spipo3G0054000, Spipo3G0054700, Spipo3G0055700, Spipo3G0055800, Spipo3G0056100, Spipo3G0056300, Spipo3G0056500, Spipo3G0056600, Spipo3G0057000, Spipo3G0058400, Spipo3G0058500, Spipo3G0058600, Spipo3G0058700,
Spipo3G0058800, Spipo3G0058900, Spipo3G0059100, Spipo3G0059300, Spipo3G0059400, Spipo3G0059500, Spipo3G0059600, Spipo3G0059800, Spipo3G0060000, Spipo3G0060400, Spipo3G0060500, Spipo3G0060900, Spipo3G0061400, Spipo3G0061500, Spipo3G0061800, Spipo3G0061900, Spipo3G0062200, Spipo3G0062300, Spipo3G0062500, Spipo3G0062600, Spipo3G0062800, Spipo3G0063000, Spipo3G0063300, Spipo3G0063500, Spipo3G0063600,
Spipo3G0063900, Spipo3G0064000, Spipo3G0064200, Spipo3G0064800, Spipo3G0064900, Spipo3G0065200, Spipo3G0065300, Spipo3G0065500, Spipo3G0065900, Spipo3G0066100, Spipo3G0066400, Spipo3G0066600, Spipo3G0066700, Spipo3G0067300, Spipo3G0067700, Spipo3G0068100, Spipo3G0068700, Spipo3G0068900, Spipo3G0069000, Spipo3G0069100, Spipo3G0069300, Spipo3G0069400, Spipo3G0069600, Spipo3G0069700, Spipo3G0069900,
Spipo3G0070100, Spipo3G0070200, Spipo3G0070300, Spipo3G0070600, Spipo3G0070700, Spipo3G0070800, Spipo3G0070900, Spipo3G0071000, Spipo3G0071200, Spipo3G0072200, Spipo3G0072400, Spipo3G0072600, Spipo3G0072800, Spipo3G0073100, Spipo3G0073200, Spipo3G0073600, Spipo3G0073800, Spipo3G0074400, Spipo3G0074700, Spipo3G0074900, Spipo3G0075100, Spipo3G0075200, Spipo3G0075500, Spipo3G0075800, Spipo3G0075900,
Spipo3G0076000, Spipo3G0076200, Spipo3G0076300, Spipo3G0076500, Spipo3G0076600, Spipo3G0076900, Spipo3G0077200, Spipo3G0077600, Spipo3G0077700, Spipo3G0077800, Spipo3G0078000, Spipo3G0078700, Spipo3G0078800, Spipo3G0079100, Spipo3G0079500, Spipo3G0079600, Spipo3G0080000, Spipo3G0080100, Spipo3G0080600, Spipo3G0080800, Spipo3G0080900, Spipo3G0081200, Spipo3G0081500, Spipo3G0081700, Spipo3G0081800,
Spipo3G0081900, Spipo3G0082000, Spipo3G0082100, Spipo3G0082200, Spipo3G0082300, Spipo3G0082500, Spipo3G0082600, Spipo3G0083200, Spipo3G0083300, Spipo3G0083400, Spipo3G0083600, Spipo3G0083700, Spipo3G0084100, Spipo3G0084400, Spipo3G0084600, Spipo3G0084700, Spipo3G0084900, Spipo3G0085100, Spipo3G0085200, Spipo3G0085500, Spipo3G0085600, Spipo3G0085900, Spipo3G0086000, Spipo3G0086300, Spipo3G0086600,
Spipo3G0086900, Spipo3G0087000, Spipo3G0087100, Spipo3G0087400, Spipo3G0087600, Spipo3G0088400, Spipo3G0088500, Spipo3G0088800, Spipo3G0089000, Spipo3G0089300, Spipo3G0089700, Spipo3G0089900, Spipo3G0090000, Spipo3G0090100, Spipo3G0090300, Spipo3G0090400, Spipo3G0090500, Spipo3G0090700, Spipo3G0090800, Spipo3G0091000, Spipo3G0091200, Spipo3G0091300, Spipo3G0091400, Spipo3G0091800, Spipo3G0092000,
Spipo3G0092200, Spipo3G0092300, Spipo3G0092400, Spipo3G0092700, Spipo3G0093200, Spipo3G0093300, Spipo3G0093400, Spipo3G0093600, Spipo3G0093700, Spipo3G0093800, Spipo3G0094000, Spipo3G0094300, Spipo3G0094400, Spipo3G0094500, Spipo3G0094600, Spipo3G0094700, Spipo3G0094800, Spipo3G0095000, Spipo3G0095200, Spipo3G0095500, Spipo3G0095600, Spipo3G0095800, Spipo3G0096000, Spipo3G0096100, Spipo3G0096300,
Spipo3G0096400, Spipo3G0096600, Spipo3G0096800, Spipo3G0096900, Spipo3G0097100, Spipo3G0097200, Spipo3G0097300, Spipo3G0097600, Spipo3G0097800, Spipo3G0097900, Spipo3G0098000, Spipo3G0098100, Spipo3G0098200, Spipo3G0098400, Spipo3G0098700, Spipo3G0099000, Spipo3G0099100, Spipo3G0099300, Spipo3G0099500, Spipo3G0099600, Spipo3G0100100, Spipo3G0100200, Spipo3G0100300, Spipo3G0100400, Spipo3G0100500,
Spipo3G0100600, Spipo3G0100700, Spipo3G0100900, Spipo3G0101000, Spipo3G0101100, Spipo3G0101400, Spipo3G0101500, Spipo3G0101700, Spipo3G0102100, Spipo3G0102300, Spipo3G0102400, Spipo3G0102500, Spipo3G0102800, Spipo3G0102900, Spipo3G0103200, Spipo3G0103400, Spipo3G0103500, Spipo3G0103600, Spipo3G0103700, Spipo3G0103900, Spipo3G0104000, Spipo3G0104100, Spipo3G0104300, Spipo3G0104400, Spipo3G0104500,
Spipo3G0104600, Spipo3G0104800, Spipo3G0104900, Spipo3G0105100, Spipo3G0105200, Spipo3G0105600, Spipo3G0105700, Spipo3G0105800, Spipo3G0105900, Spipo3G0106200, Spipo3G0106400, Spipo3G0106500, Spipo3G0106700, Spipo3G0107000, Spipo3G0107200, Spipo3G0107300, Spipo3G0107400, Spipo3G0107700, Spipo3G0107800, Spipo3G0108100, Spipo3G0108300, Spipo3G0108400, Spipo3G0108500, Spipo3G0108600, Spipo3G0108700,
Spipo3G0108900, Spipo3G0109000, Spipo3G0109100, Spipo3G0109300, Spipo3G0109600, Spipo3G0109700, Spipo3G0110000, Spipo3G0110100, Spipo3G0110300, Spipo3G0110400, Spipo3G0110500, Spipo3G0111000, Spipo3G0111500, Spipo3G0111600, Spipo3G0112000, Spipo3G0112200, Spipo3G0112300, Spipo3G0112400, Spipo3G0112500, Spipo3G0112600, Spipo3G0112700, Spipo3G0113300, Spipo3G0113400, Spipo3G0113700, Spipo3G0113800,
Spipo3G0113900, Spipo3G0114000, Spipo4G0000300, Spipo4G0000600, Spipo4G0001200, Spipo4G0001300, Spipo4G0001400, Spipo4G0001500, Spipo4G0001600, Spipo4G0001700, Spipo4G0001800, Spipo4G0001900, Spipo4G0002000, Spipo4G0002400, Spipo4G0002600, Spipo4G0002800, Spipo4G0003100, Spipo4G0003200, Spipo4G0003400, Spipo4G0003600, Spipo4G0003700, Spipo4G0004000, Spipo4G0004100, Spipo4G0004200, Spipo4G0004400,
Spipo4G0004500, Spipo4G0004600, Spipo4G0004700, Spipo4G0005200, Spipo4G0005300, Spipo4G0005600, Spipo4G0005700, Spipo4G0005800, Spipo4G0005900, Spipo4G0006000, Spipo4G0006100, Spipo4G0006200, Spipo4G0006300, Spipo4G0006400, Spipo4G0006600, Spipo4G0006700, Spipo4G0006900, Spipo4G0007000, Spipo4G0007100, Spipo4G0007200, Spipo4G0007300, Spipo4G0007400, Spipo4G0007500, Spipo4G0007800, Spipo4G0007900,
Spipo4G0008000, Spipo4G0008500, Spipo4G0008600, Spipo4G0008700, Spipo4G0009100, Spipo4G0009200, Spipo4G0009400, Spipo4G0009600, Spipo4G0009700, Spipo4G0009900, Spipo4G0010000, Spipo4G0010100, Spipo4G0010200, Spipo4G0010300, Spipo4G0010400, Spipo4G0010500, Spipo4G0010800, Spipo4G0011300, Spipo4G0011400, Spipo4G0011600, Spipo4G0011700, Spipo4G0011800, Spipo4G0012000, Spipo4G0012200, Spipo4G0012300,
Spipo4G0012400, Spipo4G0012500, Spipo4G0012900, Spipo4G0013100, Spipo4G0013200, Spipo4G0013300, Spipo4G0013400, Spipo4G0013500, Spipo4G0013600, Spipo4G0013800, Spipo4G0013900, Spipo4G0014200, Spipo4G0014300, Spipo4G0014600, Spipo4G0014700, Spipo4G0014900, Spipo4G0015100, Spipo4G0015200, Spipo4G0015400, Spipo4G0015600, Spipo4G0015800, Spipo4G0016000, Spipo4G0016100, Spipo4G0016400, Spipo4G0016700,
Spipo4G0016900, Spipo4G0017000, Spipo4G0017200, Spipo4G0017700, Spipo4G0018000, Spipo4G0018200, Spipo4G0018400, Spipo4G0018600, Spipo4G0018800, Spipo4G0019200, Spipo4G0019500, Spipo4G0019800, Spipo4G0019900, Spipo4G0020000, Spipo4G0020300, Spipo4G0020500, Spipo4G0021000, Spipo4G0021200, Spipo4G0021500, Spipo4G0021600, Spipo4G0021900, Spipo4G0022100, Spipo4G0022300, Spipo4G0022600, Spipo4G0022800,
Spipo4G0022900, Spipo4G0023000, Spipo4G0023100, Spipo4G0023200, Spipo4G0023300, Spipo4G0023400, Spipo4G0023500, Spipo4G0023600, Spipo4G0023700, Spipo4G0023900, Spipo4G0024100, Spipo4G0024200, Spipo4G0024300, Spipo4G0024500, Spipo4G0024600, Spipo4G0024800, Spipo4G0025000, Spipo4G0025200, Spipo4G0026000, Spipo4G0026200, Spipo4G0026500, Spipo4G0026700, Spipo4G0027000, Spipo4G0027500, Spipo4G0027600,
Spipo4G0027800, Spipo4G0028000, Spipo4G0028100, Spipo4G0028900, Spipo4G0029100, Spipo4G0029500, Spipo4G0029600, Spipo4G0029700, Spipo4G0029900, Spipo4G0030100, Spipo4G0030200, Spipo4G0030300, Spipo4G0030800, Spipo4G0031300, Spipo4G0031600, Spipo4G0031900, Spipo4G0032000, Spipo4G0032100, Spipo4G0032600, Spipo4G0032900, Spipo4G0033200, Spipo4G0033400, Spipo4G0033600, Spipo4G0034000, Spipo4G0034100,
Spipo4G0034200, Spipo4G0034700, Spipo4G0034800, Spipo4G0035000, Spipo4G0035100, Spipo4G0035500, Spipo4G0035700, Spipo4G0036000, Spipo4G0036100, Spipo4G0036200, Spipo4G0036300, Spipo4G0036400, Spipo4G0036700, Spipo4G0036800, Spipo4G0036900, Spipo4G0037000, Spipo4G0037100, Spipo4G0037200, Spipo4G0037600, Spipo4G0038000, Spipo4G0038700, Spipo4G0038900, Spipo4G0039300, Spipo4G0039400, Spipo4G0039500,
Spipo4G0039600, Spipo4G0039900, Spipo4G0040200, Spipo4G0040300, Spipo4G0040500, Spipo4G0040800, Spipo4G0041500, Spipo4G0041600, Spipo4G0041700, Spipo4G0041800, Spipo4G0042100, Spipo4G0042400, Spipo4G0042500, Spipo4G0042600, Spipo4G0042700, Spipo4G0042800, Spipo4G0042900, Spipo4G0043100, Spipo4G0043400, Spipo4G0043500, Spipo4G0043600, Spipo4G0044100, Spipo4G0044300, Spipo4G0045100, Spipo4G0045200,
Spipo4G0045800, Spipo4G0046300, Spipo4G0046600, Spipo4G0046800, Spipo4G0047300, Spipo4G0047400, Spipo4G0047500, Spipo4G0047700, Spipo4G0047800, Spipo4G0048200, Spipo4G0048500, Spipo4G0048600, Spipo4G0048700, Spipo4G0048800, Spipo4G0048900, Spipo4G0049300, Spipo4G0049500, Spipo4G0049700, Spipo4G0050000, Spipo4G0050200, Spipo4G0050400, Spipo4G0050500, Spipo4G0050700, Spipo4G0051200, Spipo4G0051300,
Spipo4G0051600, Spipo4G0051900, Spipo4G0052000, Spipo4G0053400, Spipo4G0053500, Spipo4G0054000, Spipo4G0054100, Spipo4G0054200, Spipo4G0054400, Spipo4G0054500, Spipo4G0054600, Spipo4G0054800, Spipo4G0054900, Spipo4G0055000, Spipo4G0055100, Spipo4G0055300, Spipo4G0055400, Spipo4G0055500, Spipo4G0055900, Spipo4G0056000, Spipo4G0056300, Spipo4G0056400, Spipo4G0056500, Spipo4G0056600, Spipo4G0056700,
Spipo4G0056900, Spipo4G0057100, Spipo4G0057600, Spipo4G0057700, Spipo4G0058000, Spipo4G0058100, Spipo4G0058300, Spipo4G0058400, Spipo4G0059100, Spipo4G0059200, Spipo4G0059300, Spipo4G0059400, Spipo4G0059500, Spipo4G0059600, Spipo4G0059700, Spipo4G0059800, Spipo4G0060100, Spipo4G0060200, Spipo4G0060400, Spipo4G0060500, Spipo4G0060600, Spipo4G0061200, Spipo4G0061400, Spipo4G0061500, Spipo4G0061600,
Spipo4G0061800, Spipo4G0061900, Spipo4G0062000, Spipo4G0062100, Spipo4G0062300, Spipo4G0062900, Spipo4G0063100, Spipo4G0063700, Spipo4G0063800, Spipo4G0064200, Spipo4G0064400, Spipo4G0064700, Spipo4G0066100, Spipo4G0066400, Spipo4G0066500, Spipo4G0066600, Spipo4G0066800, Spipo4G0066900, Spipo4G0067100, Spipo4G0067300, Spipo4G0067400, Spipo4G0067600, Spipo4G0067800, Spipo4G0067900, Spipo4G0068000,
Spipo4G0068100, Spipo4G0068300, Spipo4G0068400, Spipo4G0068700, Spipo4G0068900, Spipo4G0069100, Spipo4G0069500, Spipo4G0069800, Spipo4G0070000, Spipo4G0070200, Spipo4G0070400, Spipo4G0070500, Spipo4G0071100, Spipo4G0071200, Spipo4G0071300, Spipo4G0071400, Spipo4G0071500, Spipo4G0071600, Spipo4G0072000, Spipo4G0072400, Spipo4G0072500, Spipo4G0072600, Spipo4G0073100, Spipo4G0073200, Spipo4G0073400,
Spipo4G0073600, Spipo4G0074100, Spipo4G0074200, Spipo4G0074400, Spipo4G0074600, Spipo4G0075300, Spipo4G0075500, Spipo4G0075600, Spipo4G0075800, Spipo4G0075900, Spipo4G0076000, Spipo4G0076400, Spipo4G0077000, Spipo4G0077400, Spipo4G0078100, Spipo4G0078400, Spipo4G0078500, Spipo4G0078700, Spipo4G0078800, Spipo4G0079000, Spipo4G0079500, Spipo4G0079700, Spipo4G0079900, Spipo4G0080000, Spipo4G0080100,
Spipo4G0080600, Spipo4G0080700, Spipo4G0080900, Spipo4G0081000, Spipo4G0081100, Spipo4G0081300, Spipo4G0081400, Spipo4G0081500, Spipo4G0081800, Spipo4G0082200, Spipo4G0082300, Spipo4G0082600, Spipo4G0082700, Spipo4G0082800, Spipo4G0082900, Spipo4G0083000, Spipo4G0083300, Spipo4G0083600, Spipo4G0084000, Spipo4G0084300, Spipo4G0084400, Spipo4G0085200, Spipo4G0085400, Spipo4G0085600, Spipo4G0085800,
Spipo4G0085900, Spipo4G0086200, Spipo4G0086300, Spipo4G0086500, Spipo4G0086800, Spipo4G0087200, Spipo4G0087300, Spipo4G0087400, Spipo4G0087500, Spipo4G0087600, Spipo4G0087800, Spipo4G0088300, Spipo4G0089200, Spipo4G0089300, Spipo4G0089600, Spipo4G0090100, Spipo4G0090400, Spipo4G0090500, Spipo4G0090600, Spipo4G0090900, Spipo4G0091100, Spipo4G0091400, Spipo4G0091500, Spipo4G0091600, Spipo4G0091700
